A KEGG organism pathway
Organism: Pantoea alfalfae (Prokaryotes > Bacteria > Enterobacteria > Pantoea)
Projected from a reference pathway through KEGG orthologs, so not all of it need apply to this organism.

Reaction sequence 1:
(1) Chorismate <=> 4-Hydroxybenzoate. 4-Hydroxybenzoate + Pyruvate <=> Chorismate (R01302, EC 4.1.3.40). Catalysed by chorismate lyase: ubiC (K6R05_17405).
(2) 4-Hydroxybenzoate + all-trans-Polyprenyl diphosphate => 4-Hydroxy-3-polyprenylbenzoate. all-trans-Polyprenyl diphosphate + 4-Hydroxybenzoate <=> 4-Hydroxy-3-polyprenylbenzoate + Diphosphate (R05000, EC 2.5.1.39). Catalysed by 4-hydroxybenzoate polyprenyltransferase: ubiA (K6R05_17400).
(3) 4-Hydroxy-3-polyprenylbenzoate => 2-Polyprenylphenol. 2-Polyprenylphenol + CO2 <=> 4-Hydroxy-3-polyprenylbenzoate (R04985, EC 4.1.1.98). Catalysed by 4-hydroxy-3-polyprenylbenzoate decarboxylase: ubiD (K6R05_17740); flavin prenyltransferase: K6R05_05960.
(4) 2-Polyprenylphenol => 2-Polyprenyl-6-hydroxyphenol. 2-Polyprenylphenol + NADPH + H+ + Oxygen <=> 2-Polyprenyl-6-hydroxyphenol + NADP+ + H2O (R08768, EC 1.14.13.240). Catalysed by 2-polyprenylphenol 6-hydroxylase: ubiI (K6R05_03750).
(5) 2-Polyprenyl-6-hydroxyphenol => 2-Polyprenyl-6-methoxyphenol. 2-Polyprenyl-6-hydroxyphenol + S-Adenosyl-L-methionine <=> 2-Polyprenyl-6-methoxyphenol + S-Adenosyl-L-homocysteine (R08769, EC 2.1.1.222). Catalysed by 2-polyprenyl-6-hydroxyphenyl methylase / 3-demethylubiquinone-9 3-methyltransferase: ubiG (K6R05_06160).
(6) 2-Polyprenyl-6-methoxyphenol => 2-Methoxy-6-all-trans-polyprenyl-1,4-benzoquinol. 2-Polyprenyl-6-methoxyphenol + Oxygen <=> 2-Methoxy-6-all-trans-polyprenyl-1,4-benzoquinol + H2O (R12658, EC 1.14.13.-). Catalysed by 2-octaprenyl-6-methoxyphenol hydroxylase: ubiH (K6R05_03745).
(7) 2-Methoxy-6-all-trans-polyprenyl-1,4-benzoquinol => 5-Methoxy-2-methyl-3-(all-trans-polyprenyl)benzene-1,4-diol. S-Adenosyl-L-methionine + 2-Methoxy-6-all-trans-polyprenyl-1,4-benzoquinol <=> S-Adenosyl-L-homocysteine + 5-Methoxy-2-methyl-3-(all-trans-polyprenyl)benzene-1,4-diol (R09737, EC 2.1.1.201). Catalysed by demethylmenaquinone methyltransferase / 2-methoxy-6-polyprenyl-1,4-benzoquinol methylase: ubiE (K6R05_17785).
(8) 5-Methoxy-2-methyl-3-(all-trans-polyprenyl)benzene-1,4-diol => 3-Demethylubiquinol. 5-Methoxy-2-methyl-3-(all-trans-polyprenyl)benzene-1,4-diol + Reduced acceptor + Oxygen <=> 3-Demethylubiquinol + Acceptor + H2O (R12067, EC 1.14.99.60). Catalysed by 3-demethoxyubiquinol 3-hydroxylase: ubiF (K6R05_13650).
(9) 3-Demethylubiquinol => Ubiquinol. S-Adenosyl-L-methionine + 3-Demethylubiquinol <=> S-Adenosyl-L-homocysteine + Ubiquinol (R12657, EC 2.1.1.64). Catalysed by 2-polyprenyl-6-hydroxyphenyl methylase / 3-demethylubiquinone-9 3-methyltransferase: ubiG.

Reaction sequence 2:
(1) Chorismate <=> 4-Hydroxybenzoate. Reaction R01302 (ubiC), as in step 1 of reaction sequence 1.
(2) 4-Hydroxybenzoate + all-trans-Polyprenyl diphosphate => 4-Hydroxy-3-polyprenylbenzoate. Reaction R05000 (ubiA), as in step 2 of reaction sequence 1.
(3) 4-Hydroxy-3-polyprenylbenzoate => 2-Polyprenylphenol. Reaction R04985 (ubiD, K6R05_05960), as in step 3 of reaction sequence 1.
(4) 2-Polyprenylphenol => 2-Polyprenyl-6-hydroxyphenol. 2-Polyprenylphenol + Prephenate + Acceptor <=> 2-Polyprenyl-6-hydroxyphenol + Phenylpyruvate + CO2 + Reduced acceptor (R13439, EC 1.97.1.15). Catalysed by 2-(all-trans-polyprenyl)phenol 6-hydroxylase (prephenate) UbiU: K6R05_16495; 2-(all-trans-polyprenyl)phenol 6-hydroxylase (prephenate) UbiV: K6R05_16500.
(5) 2-Polyprenyl-6-hydroxyphenol => 2-Polyprenyl-6-methoxyphenol. Reaction R08769 (ubiG), as in step 5 of reaction sequence 1.
(6) 2-Polyprenyl-6-methoxyphenol => 2-Methoxy-6-all-trans-polyprenyl-1,4-benzoquinol. 2-Polyprenyl-6-methoxyphenol + Prephenate + Acceptor <=> 2-Methoxy-6-all-trans-polyprenyl-1,4-benzoquinol + Phenylpyruvate + CO2 + Reduced acceptor (R13440, EC 1.97.1.15). Catalysed by 2-(all-trans-polyprenyl)phenol 6-hydroxylase (prephenate) UbiU: K6R05_16495; 2-(all-trans-polyprenyl)phenol 6-hydroxylase (prephenate) UbiV: K6R05_16500.
(7) 2-Methoxy-6-all-trans-polyprenyl-1,4-benzoquinol => 5-Methoxy-2-methyl-3-(all-trans-polyprenyl)benzene-1,4-diol. Reaction R09737 (ubiE), as in step 7 of reaction sequence 1.
(8) 5-Methoxy-2-methyl-3-(all-trans-polyprenyl)benzene-1,4-diol => 3-Demethylubiquinol. 5-Methoxy-2-methyl-3-(all-trans-polyprenyl)benzene-1,4-diol + Prephenate + Acceptor <=> 3-Demethylubiquinol + Phenylpyruvate + CO2 + Reduced acceptor (R13441, EC 1.97.1.15). Catalysed by 2-(all-trans-polyprenyl)phenol 6-hydroxylase (prephenate) UbiU: K6R05_16495; 2-(all-trans-polyprenyl)phenol 6-hydroxylase (prephenate) UbiV: K6R05_16500.
(9) 3-Demethylubiquinol => Ubiquinol. Reaction R12657 (ubiG), as in step 9 of reaction sequence 1.

Further reactions:
  Chorismate <=> Isochorismate (R01717, EC 5.4.4.2). Catalysed by isochorismate synthase: K6R05_16665.
  1,4-Dihydroxy-2-naphthoyl-CoA => 1,4-Dihydroxy-2-naphthoate. 1,4-Dihydroxy-2-naphthoyl-CoA + H2O <=> 1,4-Dihydroxy-2-naphthoate + CoA (R07262, EC 3.1.2.28). Catalysed by 1,4-dihydroxy-2-naphthoyl-CoA hydrolase: K6R05_16685.
  Demethylmenaquinol => Menaquinol. Demethylmenaquinol + S-Adenosyl-L-methionine <=> Menaquinol + S-Adenosyl-L-homocysteine (R09736, EC 2.1.1.163). Catalysed by demethylmenaquinone methyltransferase / 2-methoxy-6-polyprenyl-1,4-benzoquinol methylase: ubiE.
  Phylloquinone => Phylloquinol. Phylloquinone + NADH + H+ <=> Phylloquinol + NAD+ (R03816, EC 1.6.5.2). Catalysed by NAD(P)H dehydrogenase (quinone): K6R05_21295; NAD(P)H dehydrogenase (quinone): wrbA (K6R05_12025); NAD(P)H dehydrogenase (quinone): K6R05_03480.
  Links 2-Polyprenyl-3-methyl-6-methoxy-1,4-benzoquinone and 2-Polyprenyl-3-methyl-5-hydroxy-6-methoxy-1,4-benzoquinone. 2-Polyprenyl-3-methyl-6-methoxy-1,4-benzoquinone + Reduced acceptor + Oxygen <=> 2-Polyprenyl-3-methyl-5-hydroxy-6-methoxy-1,4-benzoquinone + Acceptor + H2O (R08775, EC 1.14.13.-). Catalysed by 3-demethoxyubiquinol 3-hydroxylase: ubiF.
  Menaquinone => Menaquinol. Menaquinone + H+ + NADH <=> Menaquinol + NAD+ (R02964, EC 1.6.5.2). Catalysed by NAD(P)H dehydrogenase (quinone): K6R05_21295; NAD(P)H dehydrogenase (quinone): wrbA; NAD(P)H dehydrogenase (quinone): K6R05_03480.
  2-Polyprenyl-6-methoxyphenol + Oxygen <=> 2-Polyprenyl-6-methoxy-1,4-benzoquinone + H2O (R08773, EC 1.14.13.-). Catalysed by 2-octaprenyl-6-methoxyphenol hydroxylase: ubiH.
  2-Polyprenyl-6-methoxy-1,4-benzoquinone + S-Adenosyl-L-methionine <=> 2-Polyprenyl-3-methyl-6-methoxy-1,4-benzoquinone + S-Adenosyl-L-homocysteine (R08774). Catalysed by demethylmenaquinone methyltransferase / 2-methoxy-6-polyprenyl-1,4-benzoquinol methylase: ubiE.

The pathway described above: Ubiquinone and other terpenoid-quinone biosynthesis - Pantoea alfalfae
KEGG pathway palf00130
Class: Metabolism > Metabolism of cofactors and vitamins

Modules complete in this genome:
  Ubiquinone biosynthesis, prokaryotes, chorismate (+ polyprenyl-PP) => ubiquinol (M00117)
